Organism: Rattus norvegicus (translated from human by orthology)
Evidence: text mining, prediction, high-throughput screens or automatic expansion of pathway diagrams; not curated as such by hand

Text-mined or predicted regulation:
1. Transcription factors without a cited paper, each regulates transcription of [this gene product]: A0A8I5ZMQ8, A6IHU9, Egr1, Hnf4a [PAZAR, DoRothEA confidence D]

Target: Doc2b
Identifier: A0A0G2K8B5